A KEGG organism pathway
Organism: Gossypium arboreum (tree cotton) (Eukaryotes > Plants > Eudicots > Mallow family)
Derived from the reference map by orthology, which does not show that the pathway is active here.

## Genes
108453356: DNA polymerase epsilon subunit 3-like [K02326; EC 2.7.7.7]
108450320: ruvB-like protein 1 [K04499; EC 5.6.2.4]
108454168: ruvB-like protein 1 isoform X1 [K04499; EC 5.6.2.4]
108467138: ubiquitin carboxyl-terminal hydrolase 2-like [K05610; EC 3.4.19.12]
108453979: histone deacetylase 9 [K06067; EC 3.5.1.98]
108474565: histone deacetylase 19 isoform X1 [K06067; EC 3.5.1.98]
108483491: histone deacetylase 19 [K06067; EC 3.5.1.98]
108483673: histone deacetylase 6 [K06067; EC 3.5.1.98]
108473312: transformation/transcription domain-associated protein-like [K08874]
108489069: transformation/transcription domain-associated protein-like isoform X1 [K08874]
108458246: WD-40 repeat-containing protein MSI4-like [K10752]
108464481: WD-40 repeat-containing protein MSI1 [K10752]
108483691: WD-40 repeat-containing protein MSI3 [K10752]
108486531: WD-40 repeat-containing protein MSI4-like [K10752]
108486655: WD-40 repeat-containing protein MSI4 [K10752]
108449964: probable histone H2A variant 3 [K11251]
108450305: histone H2A.6-like [K11251]
108450626: histone H2AX-like [K11251]
108453787: probable histone H2A variant 3 [K11251]
108461341: histone H2A.6-like [K11251]
108462753: histone H2A-like [K11251]
108462857: histone H2A-like [K11251]
108462894: histone H2AX-like [K11251]
108462916: probable histone H2A variant 3 [K11251]
108467078: probable histone H2A variant 3 [K11251]
108467344: histone H2A-like [K11251]
108467788: histone H2A [K11251]
108467821: histone H2A [K11251]
108467895: histone H2AX-like [K11251]
108468503: histone H2A-like [K11251]
108468840: probable histone H2A.5 [K11251]
108468860: histone H2AX [K11251]
108469419: histone H2A variant 1 [K11251]
108469696: histone H2A variant 1 [K11251]
108470148: probable histone H2A.1 [K11251]
108470163: probable histone H2AXb [K11251]
108470366: histone H2AX-like [K11251]
108473020: probable histone H2A.5 [K11251]
108474023: histone H2A variant 1-like [K11251]
108489591: uncharacterized protein LOC108489591 [K11322]
108460204: SWR1-complex protein 4 isoform X1 [K11324]
108465929: ruvB-like 2 [K11338; EC 5.6.2.3]
108474165: uncharacterized protein LOC108474165 [K11338; EC 5.6.2.3]
108480418: ruvB-like 2 isoform X1 [K11338; EC 5.6.2.3]
108450187: protein MRG1 [K11339]
108453505: actin-related protein 4 [K11340]
108477122: transcription initiation factor TFIID subunit 14b-like [K11341]
108479468: transcription initiation factor TFIID subunit 14b-like isoform X1 [K11341]
108454002: chromatin modification-related protein MEAF6-like isoform X1 [K11344]
108468879: chromatin modification-related protein MEAF6-like isoform X1 [K11344]
108474833: chromatin modification-related protein MEAF6 [K11344]
108450322: CHD3-type chromatin-remodeling factor PICKLE-like [K11643; EC 5.6.2.-]
108464010: CHD3-type chromatin-remodeling factor PICKLE-like isoform X1 [K11643; EC 5.6.2.-]
108466923: helicase protein MOM1-like isoform X1 [K11643; EC 5.6.2.-]
108468739: LOW QUALITY PROTEIN: helicase protein MOM1-like [K11643; EC 5.6.2.-]
108473363: ATP-dependent helicase BRM-like [K11647; EC 5.6.2.-]
108479165: ATP-dependent helicase BRM-like isoform X1 [K11647; EC 5.6.2.-]
108454095: chromatin structure-remodeling complex protein BSH-like isoform X1 [K11648]
108466887: chromatin structure-remodeling complex protein BSH-like [K11648]
108450274: SWI/SNF complex subunit SWI3B [K11649]
108453543: SWI/SNF complex subunit SWI3C-like isoform X1 [K11649]
108457191: SWI/SNF complex subunit SWI3C [K11649]
108460638: SWI/SNF complex subunit SWI3D-like [K11649]
108476289: SWI/SNF complex subunit SWI3D-like [K11649]
108479272: SWI/SNF complex subunit SWI3A isoform X1 [K11649]
108452404: SWI/SNF complex component SNF12 homolog [K11650]
108454421: SWI/SNF complex component SNF12 homolog [K11650]
108457410: SWI/SNF complex component SNF12 homolog [K11650]
108476711: SWI/SNF complex component SNF12 homolog [K11650]
108450009: ISWI chromatin-remodeling complex ATPase CHR11 isoform X1 [K11654; EC 5.6.2.-]
108456722: ISWI chromatin-remodeling complex ATPase CHR11-like isoform X1 [K11654; EC 5.6.2.-]
108476218: ISWI chromatin-remodeling complex ATPase CHR11-like [K11654; EC 5.6.2.-]
108469557: protein PHOTOPERIOD-INDEPENDENT EARLY FLOWERING 1 [K11661; EC 5.6.2.-]
108450206: actin-related protein 6-like [K11662]
108484388: actin-related protein 6-like [K11662]
108480608: SWR1 complex subunit 6 [K11663]
108486395: SWR1 complex subunit 2 [K11664]
108456836: DNA helicase INO80 isoform X1 [K11665; EC 5.6.2.-]
108483007: INO80 complex subunit C [K11667]
108453576: uncharacterized protein LOC108453576 isoform X1 [K11671]
108463829: uncharacterized protein LOC108463829 isoform X1 [K11671]
108483310: uncharacterized protein LOC108483310 isoform X1 [K11671]
108450019: actin-related protein 5-like isoform X1 [K11672]
108487238: actin-related protein 5-like isoform X1 [K11672]
108457391: actin-related protein 9 [K11673]
108450982: uncharacterized protein LOC108450982 [K22184]
108453025: uncharacterized protein LOC108453025 [K22184]
108453406: uncharacterized protein LOC108453406 isoform X1 [K22184]
108453509: bromodomain-containing protein 9 [K22184]
108459680: uncharacterized protein LOC108459680 isoform X1 [K22184]
108475075: uncharacterized protein LOC108475075 [K22184]
108475130: uncharacterized protein LOC108475130 [K22184]
108477665: uncharacterized protein LOC108477665 [K22184]

The pathway described above: ATP-dependent chromatin remodeling - Gossypium arboreum (tree cotton)
KEGG pathway gab03082
Class: Genetic Information Processing > Chromosome
